Glutamate metabolism in Nocardia niwae NBRC 108934 DSM 45340
Subsystem of EMBL GEMs Nocardia niwae NBRC 108934 DSM 45340, a genome-scale metabolic model of Nocardia niwae NBRC 108934 DSM 45340. It holds 3 reactions and 7 genes.
The model file names no subsystems; reactions are grouped by the subsystem or pathway that their identifiers have in BiGG, VMH, KEGG or MetaCyc, so a group may be only a fragment of its pathway.

reaction | equation | compartment | EC | gene rule | PMID
Glutamine synthetase | ATP + L-Glutamate + Ammonium → ADP + L-Glutamine + H+ + Phosphate | cytosol | 6.3.1.2 | WP_039796970.1 and WP_063020339.1 and WP_063022603.1 and WP_084488659.1 | -
Glutamate synthase (NADPH) | 2-Oxoglutarate + L-Glutamine + H+ + NADPH → 2 L-Glutamate + NADP+ | cytosol | 1.4.1.13 | WP_063019333.1 and WP_063019335.1 | -
Glutamate Decarboxylase | L-Glutamate + H+ → 4-Aminobutanoate + CO2 | cytosol | 4.1.1.15 | WP_063023335.1 | -